Organism: Dokdonia sp. MED134
Source: GCF_000152925Cyc (gene list; steps from MetaCyc) (computationally predicted pathway/genome database)

Steps:
1. 4 H2O + GTP => 3 H+ + 2 phosphate + 2,5-diamino-6-(5-phospho-D-ribosylamino)pyrimidin-4(3H)-one + formate (EC 3.5.4.25)
2. H+ + H2O + 2,5-diamino-6-(5-phospho-D-ribosylamino)pyrimidin-4(3H)-one => 5-amino-6-(5-phospho-D-ribosylamino)uracil + ammonium (EC 3.5.4.26)
3. 5-amino-6-(5-phospho-D-ribosylamino)uracil + NADPH + H+ => 5-amino-6-(5-phospho-D-ribitylamino)uracil + NADP+ (EC 1.1.1.193)
4. 5-amino-6-(5-phospho-D-ribitylamino)uracil + H2O => 5-amino-6-(D-ribitylamino)uracil + phosphate (EC 3.1.3.104)
5. D-ribulose 5-phosphate => H+ + formate + 1-deoxy-L-glycero-tetrulose 4-phosphate (EC 4.1.99.12)
6. 5-amino-6-(D-ribitylamino)uracil + 1-deoxy-L-glycero-tetrulose 4-phosphate => H+ + 6,7-dimethyl-8-(1-D-ribityl)lumazine + phosphate + 2 H2O (EC 2.5.1.78)
   follows step 4
7. H+ + 2 6,7-dimethyl-8-(1-D-ribityl)lumazine => 5-amino-6-(D-ribitylamino)uracil + riboflavin (EC 2.5.1.9)
8. ATP + riboflavin => FMN + ADP + H+ (EC 2.7.1.26)
9. FMN + ATP + H+ <=> FAD + diphosphate (EC 2.7.7.2)

Genes (5): MED134_RS08290, MED134_RS06705, MED134_RS05425, MED134_RS05270, MED134_RS04195

Pathway name: flavin biosynthesis I (bacteria and plants)

Identifier: RIBOSYN2-PWY
Synonyms: riboflavin, FMN and FAD biosynthesis; vitamin B2 biosynthesis
Pathway class: Flavin Biosynthesis
Expected taxonomic range: Viridiplantae; Bacteria
Key reactions: riboflavin synthase
References: PMID 10940330, 15208317, 24123841, 7473709

Summary (from the reference record of this pathway):
Riboflavin is the precursor for the essential flavin cofactors FMN and FAD, which are used in a wide variety of redox reactions. Riboflavin is also known as vitamin B2, because it is an essential nutrient and can not be synthesized by mammals.

The biosynthesis of one riboflavin molecule requires one molecule of GTP and two molecules of D-ribulose 5-phosphate as substrates. The imidazole ring of GTP is hydrolytically opened, yielding a 4, 5-diaminopyrimidine which is converted to 5-amino-6-(D-ribitylamino)uracil by a sequence of deamination, side chain reduction and dephosphorylation. Condensation of 5-amino-6-(D-ribitylamino)uracil with 1-deoxy-L-glycero-tetrulose 4-phosphate obtained from D-ribulose 5-phosphate results in the formation of 6,7-dimethyl-8-(1-D-ribityl)lumazine. Dismutation of the lumazine derivative yields riboflavin and 5-amino-6-(D-ribitylamino)uracil, which is recycled in the pathway [PMID 10940330].

The riboflavin biosynthesis pathway and its enzymes are well understood, although the enzymes catalyzing the dephosphorylation of 5-amino-6-(5-phospho-D-ribitylamino)uracil has been identified only recently [PMID 24123841].

Several bifunctional enzymes are involved in this pathway in Escherichia coli and Bacillus subtilis. One bifunctional enzyme catalyzes the two steps required for converting 2,5-diamino-6-(5-phospho-D-ribosylamino)pyrimidin-4(3H)-one to 5-amino-6-(5-phospho-D-ribitylamino)uracil. Another such enzyme catalyzes the last two steps of the pathway, riboflavin kinase and FMN adenylyltransferase.

In addition, in both Escherichia coli and Bacillus subtilis riboflavin synthase/6,7-dimethyl-8-ribityllumazine synthase complex is a bifunctional enzyme complex that catalyzes the two steps leading from 5-amino-6-(D-ribitylamino)uracil and 1-deoxy-L-glycero-tetrulose 4-phosphate to riboflavin via 6,7-dimethyl-8-(1-D-ribityl)lumazine. This complex consists of a core of three α subunits and 60 β subunits arranged in an icosahedral capsid around the α trimer in the central core [PMID 7473709].

Different variations of the pathway are found in the different kingdoms of life. The enzymes catalyzing the fungal pathway are similar to the bacterial/plant ones, but there is a difference in the order in which they act. Two enzymatic steps are required to convert 2,5-diamino-6-(5-phospho-D-ribosylamino)pyrimidin-4(3H)-one to 5-amino-6-(5-phospho-D-ribitylamino)uracil - a demaination and a reduction. In bacteria and plants, the deaminase acts first, followed by the reductase (although both steps are catalyzed by a single bifunctional enzyme in some organisms) [PMID 15208317], while in fungi the reductase acts first, followed by the deaminase (see flavin biosynthesis III (fungi)). The archaeal pathway also differs in several steps (see flavin biosynthesis II (archaea)).
